# Riboflavin metabolism - Idiomarina abyssalis
KEGG pathway iab00740
Organism: Idiomarina abyssalis (Prokaryotes > Bacteria > other Gammaproteobacteria > Idiomarina)
The steps and any description are KEGG's general ones. This genome's genes are matched to them by orthology.
Only part of this genome's gene assignments is listed here.
Class: Metabolism > Metabolism of cofactors and vitamins

Riboflavin biosynthesis, plants and bacteria, GTP => riboflavin/FMN/FAD (module M00125, complete in this genome)
1) GTP => 2,5-Diamino-6-(5-phospho-D-ribosylamino)pyrimidin-4(3H)-one. GTP + 4 H2O <=> Formate + 2,5-Diamino-6-(5-phospho-D-ribosylamino)pyrimidin-4(3H)-one + 2 Orthophosphate (R00425, EC 3.5.4.25). Catalysed by 3,4-dihydroxy 2-butanone 4-phosphate synthase / GTP cyclohydrolase II: ribB (K5X84_08825).
2) 2,5-Diamino-6-(5-phospho-D-ribosylamino)pyrimidin-4(3H)-one => 5-Amino-6-(5'-phosphoribosylamino)uracil. 2,5-Diamino-6-(5-phospho-D-ribosylamino)pyrimidin-4(3H)-one + H2O <=> 5-Amino-6-(5'-phosphoribosylamino)uracil + Ammonia (R03459, EC 3.5.4.26). Catalysed by diaminohydroxyphosphoribosylaminopyrimidine deaminase / 5-amino-6-(5-phosphoribosylamino)uracil reductase: ribD (K5X84_08830).
3) 5-Amino-6-(5'-phosphoribosylamino)uracil => 5-Amino-6-(5'-phospho-D-ribitylamino)uracil. 5-Amino-6-(5'-phospho-D-ribitylamino)uracil + NADP+ <=> 5-Amino-6-(5'-phosphoribosylamino)uracil + NADPH + H+ (R03458, EC 1.1.1.193). Catalysed by diaminohydroxyphosphoribosylaminopyrimidine deaminase / 5-amino-6-(5-phosphoribosylamino)uracil reductase: ribD.
4) 5-Amino-6-(5'-phospho-D-ribitylamino)uracil => 5-Amino-6-(1-D-ribitylamino)uracil. 5-Amino-6-(5'-phospho-D-ribitylamino)uracil + H2O <=> 5-Amino-6-(1-D-ribitylamino)uracil + Orthophosphate (R07280, EC 3.1.3.104). Catalysed by FMN hydrolase / 5-amino-6-(5-phospho-D-ribitylamino)uracil phosphatase: K5X84_12160.
5) New starting compound: D-Ribulose 5-phosphate => L-3,4-Dihydroxybutan-2-one 4-phosphate. D-Ribulose 5-phosphate <=> L-3,4-Dihydroxybutan-2-one 4-phosphate + Formate (R07281, EC 4.1.99.12). Catalysed by 3,4-dihydroxy 2-butanone 4-phosphate synthase / GTP cyclohydrolase II: ribB.
6) 5-Amino-6-(1-D-ribitylamino)uracil + L-3,4-Dihydroxybutan-2-one 4-phosphate => 6,7-Dimethyl-8-(D-ribityl)lumazine. 5-Amino-6-(1-D-ribitylamino)uracil + L-3,4-Dihydroxybutan-2-one 4-phosphate <=> 6,7-Dimethyl-8-(D-ribityl)lumazine + 2 H2O + Orthophosphate (R04457, EC 2.5.1.78). Catalysed by 6,7-dimethyl-8-ribityllumazine synthase: ribE (K5X84_10080).
7) 6,7-Dimethyl-8-(D-ribityl)lumazine => Riboflavin. 2 6,7-Dimethyl-8-(D-ribityl)lumazine <=> Riboflavin + 5-Amino-6-(1-D-ribitylamino)uracil (R00066, EC 2.5.1.9). Catalysed by riboflavin synthase: K5X84_05635.
8) Riboflavin => FMN. ATP + Riboflavin <=> ADP + FMN (R00549, EC 2.7.1.26). Catalysed by riboflavin kinase / FMN adenylyltransferase: ribF (K5X84_03475).
9) FMN => FAD. ATP + FMN <=> Diphosphate + FAD (R00161, EC 2.7.7.2). Catalysed by riboflavin kinase / FMN adenylyltransferase: ribF.

Further reactions
FMN => Riboflavin. FMN + H2O <=> Riboflavin + Orthophosphate (R00548, EC 3.1.3.102). Catalysed by FMN hydrolase / 5-amino-6-(5-phospho-D-ribitylamino)uracil phosphatase: K5X84_12160.
Riboflavin => Reduced riboflavin. Reduced riboflavin + NADP+ <=> Riboflavin + NADPH + H+ (R05707, EC 1.5.1.41). Catalysed by NAD(P)H-flavin reductase: fre (K5X84_11205).
FMN => Reduced FMN. Reduced FMN + NAD+ <=> FMN + NADH + H+ (R05705, EC 1.5.1.41). Catalysed by NAD(P)H-flavin reductase: fre.
Dimethylallyl phosphate + Reduced FMN => Prenylated FMNH2. Dimethylallyl phosphate + Reduced FMN <=> Prenylated FMNH2 + Orthophosphate (R11225, EC 2.5.1.129). Catalysed by flavin prenyltransferase: K5X84_10685.
Riboflavin => Reduced riboflavin. Reduced riboflavin + NAD+ <=> Riboflavin + NADH + H+ (R09750, EC 1.5.1.41). Catalysed by NAD(P)H-flavin reductase: fre.
Dimethylallyl diphosphate => Dimethylallyl phosphate. Dimethylallyl diphosphate + H2O <=> Dimethylallyl phosphate + Orthophosphate (R12896, EC 3.6.1.-). Catalysed by ADP-ribose diphosphatase: K5X84_09290.

Modules complete in this genome
Riboflavin biosynthesis, plants and bacteria, GTP => riboflavin/FMN/FAD (M00125)
